Isopentenyl diphosphate biosynthesis via DXP pathway in Sphingomonas changnyeongensis

Class: Isoprenoid biosynthesis. Proteins placed by automatic annotation (unreviewed entries).

Sub-pathway: isopentenyl diphosphate from 1-deoxy-D-xylulose 5-phosphate
Step 1 of 6: 1-deoxy-D-xylulose-5-phosphate reductoisomerase (EC 1.1.1.267). Genes: dxr (GVO57_10720, A0A7Z2S8A0)
  2-C-methyl-D-erythritol 4-phosphate + NADP(+) = 1-deoxy-D-xylulose 5-phosphate + NADPH + H(+) [RHEA:13717]
Step 3 of 6: 4-(cytidine 5'-diphospho)-2-C-methyl-D-erythritol kinase (EC 2.7.1.148). Genes: ispE (GVO57_08170, A0A7Z2S8M8)
  4-CDP-2-C-methyl-D-erythritol + ATP = 4-CDP-2-C-methyl-D-erythritol 2-phosphate + ADP + H(+) [RHEA:18437]
Step 4 of 6: 2-C-methyl-D-erythritol 2,4-cyclodiphosphate synthase (EC 4.6.1.12); 2-C-methyl-D-erythritol 4-phosphate cytidylyltransferase (EC 2.7.7.60). Genes: ispDF (GVO57_10670, A0A7Z2NWM6)
  4-CDP-2-C-methyl-D-erythritol 2-phosphate = 2-C-methyl-D-erythritol 2,4-cyclic diphosphate + CMP [RHEA:23864]
  2-C-methyl-D-erythritol 4-phosphate + CTP + H(+) = 4-CDP-2-C-methyl-D-erythritol + diphosphate [RHEA:13429]
Step 5 of 6: (E)-4-hydroxy-3-methylbut-2-enyl-diphosphate synthase (flavodoxin) (EC 1.17.7.3). Genes: ispG (GVO57_03250, A0A7Z2NV63)
  (2E)-4-hydroxy-3-methylbut-2-enyl diphosphate + oxidized [flavodoxin] + H2O + 2 H(+) = 2-C-methyl-D-erythritol 2,4-cyclic diphosphate + reduced [flavodoxin] [RHEA:43604]
Step 6 of 6: 4-hydroxy-3-methylbut-2-enyl diphosphate reductase (EC 1.17.7.4). Genes: ispH (GVO57_06655, A0A7Z2NXU7)
  dimethylallyl diphosphate + 2 oxidized [2Fe-2S]-[ferredoxin] + H2O = (2E)-4-hydroxy-3-methylbut-2-enyl diphosphate + 2 reduced [2Fe-2S]-[ferredoxin] + 2 H(+) [RHEA:24825]
  isopentenyl diphosphate + 2 oxidized [2Fe-2S]-[ferredoxin] + H2O = (2E)-4-hydroxy-3-methylbut-2-enyl diphosphate + 2 reduced [2Fe-2S]-[ferredoxin] + 2 H(+) [RHEA:24488]
